Organism: Cryomorpha ignava. Proteins placed by automatic annotation (unreviewed entries).

Sub-pathway: AMP from ADP
Step 1 of 1: adenylate kinase (EC 2.7.4.3). Genes: adk (G3O08_02865, A0A7K3WNK5)
  AMP + ATP = 2 ADP [RHEA:12973]

Sub-pathway: AMP from adenine
Step 1 of 1: adenine phosphoribosyltransferase (EC 2.4.2.7). Genes: apt (G3O08_04990, A0A7K3WPA3)
  AMP + diphosphate = 5-phospho-alpha-D-ribose 1-diphosphate + adenine [RHEA:16609]

Pathway: AMP biosynthesis via salvage pathway (purine metabolism) in Cryomorpha ignava.
